Gluconeogenesis in Candidatus Levybacteria bacterium

Genome GCA_016432345.1 (Other_Bacteria); 2 of 6 orthologous groups present.

- PpsA, Phosphoenolpyruvate synthase/pyruvate phosphate dikinase (COG0574; EC 2.7.9.1;EC 2.7.9.2): HYV37_00675 (QQG41099.1, 381 aa), HYV37_03115 (QQG40534.1, 758 aa)
- Fbp, Fructose-1,6-bisphosphatase (COG0158; EC 3.1.3.11): HYV37_00120 (QQG40725.1, 315 aa)
Not found in this genome: PckA (COG1866), PckG (COG1274), FbpC (COG3855), SuhB (COG0483)
